MapMan bin: Cell cycle organisation > cytokinesis > cell-plate formation > SNARE cell-plate vesicle fusion complex > R-SNARE component VAMP721/VAMP722
Species: Brassica napus
Database: MapMan bin assignment (PLAZA 5.0)
Identifier: 13.4.2.3.4
Parent bin: Cell cycle organisation > cytokinesis > cell-plate formation > SNARE cell-plate vesicle fusion complex

Genes assigned to this bin (20):
A01p21750 A03p18230 A03p18580 A04p25080 A04p25440 A05p12500 A05p12930 A08p36710 A09p67720 A10p03160 C01p27100 C03p21280 C03p21680 C04p16130 C04p17020 C04p62170 C04p62580 C05p02930 C08p01450 C08p52050
